Set: KEGG_ALPHA-DIOXYGENASE
Species: Populus trichocarpa
Database: PlantGSEA
Description: alpha-dioxygenase

Genes (1):
Potri.008G106400
